Pathway: Ribosome biogenesis in eukaryotes - Paraburkholderia tropica
KEGG pathway ptro03008
Organism: Paraburkholderia tropica (Prokaryotes > Bacteria > Betaproteobacteria > Paraburkholderia)
Projected from a reference pathway through KEGG orthologs, so not all of it need apply to this organism.
Only part of this genome's gene assignments is listed here.
Class: Genetic Information Processing > Translation

[Genes]
  orn (G5S35_10285): oligoribonuclease [K13288; EC 3.1.-.-]
